One subsystem of AGORA2 Streptococcus gallolyticus subsp gallolyticus ATCC BAA 2069, a genome-scale metabolic model of Streptococcus gallolyticus subsp gallolyticus ATCC BAA 2069, version 2.01: 5 reactions and 3 genes.

reaction | equation | compartment | EC | gene rule | PMID
GD1b synthase | CMP-N-acetyl-beta-neuraminate(2-) + ganglioside GM1 <-> CMP + GD1b + H+ | cytosol | - | SGGBAA2069_RS03205 | -
GD2 synthase | N-Acetyl-D-galactosaminyl-1,4-beta-N-acetylneuraminyl-2,3-alpha-D- galactosyl-1,4-beta-D-glucosylceramide + CMP-N-acetyl-beta-neuraminate(2-) <-> CMP + GD2 + H+ | cytosol | - | SGGBAA2069_RS03205 | -
GQ1 synthase | CMP-N-acetyl-beta-neuraminate(2-) + GT1a <-> CMP + GQ1 + H+ | cytosol | - | SGGBAA2069_RS03205 | -
GT1b synthase | CMP-N-acetyl-beta-neuraminate(2-) + N-acetylneuraminosyl-D-galactosyl-N-acetyl-D-galactosaminyl-(N-acetylneuraminosyl)-D-galactosyl-D-glucosylceramide dianion <-> CMP + GT1b + H+ | cytosol | - | SGGBAA2069_RS03205 | -
Sialidase, Cytosol (Neu2) | GT1b + H2O -> N-acetylneuraminate + GD1b | cytosol | - | SGGBAA2069_RS05285 or SGGBAA2069_RS01075 | -

Genes: SGGBAA2069_RS03205, SGGBAA2069_RS05285, SGGBAA2069_RS01075

Subsystem: O-glycan degradation